Nup88
Organism: Mus musculus (translated from human by orthology)
Evidence: text mining, prediction, high-throughput screens or automatic expansion of pathway diagrams; not curated as such by hand
Identifier: Q8CEC0
Protein name: Nuclear pore complex protein Nup88

Text-mined or predicted regulation:
Nfat5 (Nuclear factor of activated T-cells 5) induces transcription of Nup88 [ExTRI; PMID 22992674]
Transcription factors without a cited paper, each regulates transcription of Nup88: Cebpa, Fos, Gata2, Gata3, Hnf4a [PAZAR, DoRothEA confidence D]; Glyr1, Kmt2b, Tgif2, Zbtb11 [ReMap, DoRothEA confidence D]; Myc [RegNetwork, TRED, DoRothEA confidence D]